Organism: Arabidopsis thaliana
Source: PlantRegMap
Method: promoter motif matches that lie in conserved elements or pass the FunTFBS conservation filter

Targets with a functional binding site (FunTFBS) (708):
AT4G26910, NFC5, AT1G52618, PSBX, SPHK1, CRY3, AT2G18340, GEA6, AT3G56330, RPN12b, AT3G59490, SKP2B, KNAT4, AT5G66810, AT4G14620, AT2G34450, AT2G18090, RIBA3, ABCI19, TRFL1, UBC18, AT3G50910, AT3G45830, ABCF2, AT4G16490,
GH3.1, AHG1, PUB19, AT3G54500, AT5G52430, AtVEX1, AT1G02700, AT5G04460, AT3G53040, TRFL3, AIRP2, NUDX19, AT3G58060, AT1G71350, AT4G14622, AT5G57610, CNX1, AT3G53402, AT5G04090, HVA22D, AT5G49120, MIR2111b, AT5G53050, NPQ4, AT5G65840,
SDG14, AIF1, AT5G07810, AT2G28940, PDX1.2, AT3G62120, AT1G19660, CYP97B3, AAE3, ZF2, AT1G27300, AT5G01420, ROPGEF6, AT5G40645, AT3G59500, AT3G03680, AT5G41100, AT5G03837, PSBTN, MAPKKK16, AT3G53640, AT1G75770, ERF15, AT3G26000, CBF4,
VIP3, AT3G55780, PSB29, AT4G16190, AT1G05340, PSBQ-2, AT5G47920, AT1G28530, AT1G49450, AT4G29390, ANNAT1, AT3G13980, SNRK2.7, AT4G29905, MIPS2, PSBO2, AT1G69890, AT5G57345, AT5G48655, AT5G65260, AT3G15357, RAB1C, AT3G62260, CAD5, AT3G53650,
PIRL9, GolS3, AT2G24420, POD1, AT4G17560, SPHK2, SCL8, AT3G53668, AT1G21528, WIP2, AT5G66580, AT3G13670, AT3G57060, GBSS1, RPE, TIC, AT1G78020, HSA32, AT3G53670, WNK4, CRF6, PSBP-2, AT1G74450, AT4G21310, ZKT,
AT5G05965, UGE2, AT2G38905, RBL, NF-YB5, NAC032, CNI1, SS1, AT1G33350, AT5G14500, ICME-LIKE2, AT3G57062, HMGB3, AT4G21020, AK-HSDH II, AT1G37007, AT3G28430, ABI5, AT3G18950, AT2G42955, AT5G19940, AT1G22860, MIR168a, AT5G24970, AT1G64050,
FLC, PRA8, CPI1, UBC10, AT4G01883, SBE2.1, GolS2, PDIL1-3, AT5G25100, IPK2a, AT3G56350, AT4G14900, PRF4, AIG2L, AT4G29400, AT3G57540, AT2G16594, AT2G37870, AT4G16660, CDPK6, AT1G68300, AT3G53170, AT1G48100, AT3G24615, AT1G10590,
GTL1, PTAC16, AT1G72820, CLPB3, UBC32, AT5G56100, FMO, DREB2B, AT1G78895, UPL4, SMO1-2, ERF4, AT1G13640, AT3G51470, AT4G18335, AT1G67700, AUR2, AT5G01075, AT3G62590, AT1G78995, CYTC-2, AT4G16155, AT1G50440, VTE1, IAA20,
AT1G56220, AT1G76570, AT3G15550, ATTPPA, FBH3, AT3G05425, AT2G04360, AT3G54680, SIP3, RD26, RKP, AT1G69800, AT4G33080, UGE5, AT2G45820, MAPKKK18, AT3G05430, AT1G48953, AT1G70480, AT5G04885, AT5G50360, PUB18, AT2G35680, SDH2-2, CRT1b,
SDF2, DUF6, AT2G41190, AT1G10090, AT5G16810, AT1G73050, AT5G38520, AT2G34620, AT2G38465, RD20, UVR3, AT2G30000, AT1G02670, PRR7, DREB1A, AT2G22241, DGD1, RHA2B, AT3G62110, AT1G56165, AT1G18610, PI4K GAMMA 4, MBD10, LACS8, UBQ3,
ASIL2, AT4G17540, AGL94, AT4G26770, FD1, CLF, RPL23AA, TIN1, AT5G40800, AT1G26665, AT3G19035, FDH, AT2G37478, POP2, NAC2, AT1G18830, PRN, LDOX, AT1G22750, AT1G49870, AT5G02280, MSRB1, AT2G24020, PRF5, TTG2,
AT2G42220, AT3G24190, AT3G03320, AT5G55950, LTI65, AT5G53310, U3D, PSB27, AT4G33980, AT4G13590, DAL1, AT1G79630, UNE5, FIM1, ZAT, AT4G18590, IRX9-L, AT3G08630, SCPL49, PSAE-1, NET3C, AT1G08170, AT2G35880, MGH3, ILP1,
SRF2, SRS4, LPPepsilon1, AT5G19930, CFIM-25, AT5G53490, AT2G18540, AT1G10350, BCDH BETA1, AT2G21300, ANT1, PP2CG1, SUC2, AT1G30290, HOG1, AT5G66800, AT3G48510, AT4G15140, AT1G77290, AT4G03200, HSP101, AT1G19140, AT5G17760, AT4G30780, FUG1,
MCCA, YSL6, p24beta2, SDH2-3, AT4G11570, CPSRP54, NAC019, AT3G03790, AT4G37480, SAC8, ALDH3I1, AT3G66652, RAP2.9, SAC9, AT2G03630, EDL3, RVE2, THI1, CAP1, ROC3, MCM8, AT2G25890, AT5G11700, AT1G18740, EMB1674,
AT1G54200, SEC, FBA1, AT3G59670, AT3G48810, AT1G20100, AT1G21680, RLP16, EPR1, AT2G23390, AT1G74320, CAX9, AGY1, AT3G54130, AT4G14270, NF-YB3, SK21, AT3G17365, AT5G64170, TMAC2, AT2G45910, AT1G54500, AE7, G2484-1, SBH2,
AT1G73570, AT2G39950, AT5G64180, GSTU9, CLE40, DWF5, AT5G54970, PSAH2, DDB2, AT3G06780, KING1, POR C, MUR3, AT2G28780, HCF244, TBL22, AFP3, AT5G39570, AT3G07090, AT5G04830, AT4G26630, LEA4-5, PSBR, TSPO, ARPC3,
PDC2, SMO1-1, AT1G19000, AT5G43100, TPC1, AT5G40340, ATERDJ3A, AT1G73560, AT1G73980, AFP2, BAM2, FBP, AT1G01240, XERO1, RHL2, AT1G27480, AT5G17233, RBCS2B, LHY, GSTL3, AT5G65440, SKIP2, ERD2, AT5G55580, EBS5,
AT3G63460, GUN5, AT2G21720, KCO5, HCF109, AT2G46550, GIF3, PSI-P, AT1G52220, TOC1, AT3G01060, AT1G76440, HGO, AT1G07870, AT3G15548, AT1G28395, AT1G15290, ACR7, PUB24, NF-YB2, AAE7, PP2-A15, ATH13, AT3G08960, AT4G25672,
AT5G45275, AT5G43400, NodGS, AT1G28540, AAE17, AT5G64430, NF-YC2, AT1G68650, G3Pp4, AT3G59780, TET3, AT4G14730, PNC2, AT5G66480, AT1G03050, AT3G53400, AT1G30300, AT3G08020, AT3G16990, WIP1, AT4G02555, AT2G44730, AT4G10955, ABCI21, AT5G67140,
AT3G24840, AT1G62780, AT4G36700, ABCG25, SIP2, AT1G50732, AT4G10730, ABCG41, AT4G17765, SULTR1;2, AT3G07460, SHL1, CPL2, AT4G32285, TLP18.3, MTP11, AT2G18876, AT3G10250, EXPA2, AT1G30320, AT1G04560, ASP3, SLK2, AT3G15090, NYC1,
PRR9, AT4G00840, AT1G70950, AT2G45300, ABCF1, AT4G25690, AT1G68440, RIBA2, SKIP6, AT4G24480, TET4, NQR, AT4G01880, NAC053, RVE1, FdC2, AT2G15695, PIL6, AT5G55660, AT1G22160, AT4G32760, AT4G32330, AT5G22470, AT5G15190, AT4G33467,
ADK, ATOEP16-2, AT3G53380, LCAT3, AT1G19210, PSAH-1, AT5G47180, AT4G31340, AT3G56360, AT4G35850, AT3G09670, CCA1, SUC5, RH20, TBP2, DREB2A, AT3G06670, GLX1, RPL27, AMSH2, AT3G56320, NF-YA1, AT5G12940, AT1G75170, AT2G37240,
LEA, RAD4, PSY1, WNK6, ECP63, AT4G40011, PIF4, AT3G30460, AT1G20180, AT4G39986, EDR1, PFK2, AT4G02550, AT3G60540, A/N-InvC, AT3G46450, AT2G37480, DEAR2, CALS5, TRFL6, NHO1, AT4G01150, BIM2, LQY1, AT3G24614,
HVA22E, GH9A3, AT2G21960, CYP81D11, HSF3, AT5G35460, TROL, CRL, AT1G11480, AT3G56050, VHA-A, ATAF1, LPA3, AT5G43870, AT3G07250, AT2G45720, AT5G43770, AT1G70590, TIR1, AT5G02090, MSL3, FBS2, PK1, SHOC1, AT2G24440,
c-NAD-MDH1, AT1G04420, CLPC1, SHD, ACLB-1, AT5G55040, AT4G31115, RBCS1A, AT3G22440, AT2G46787, AT1G18460, MYB74, AT4G25620, AT2G31130, AT5G18450, MAP65-2, RABA4a, YCF37, CH1, TIL, GRP2B, AT5G65850, AT1G22850, LHCA4, CAC1,
AT1G24600, HCEF1, AT5G58800, BMY3, NAC062, AT5G10190, AT1G27461, PGR5-LIKE A, AT3G27250, AT5G42050, AT3G53830, AT1G71710, AT3G14330, SPPA, AT1G75490, AT5G46870, BTS, AT1G20110, AT5G01260, AT5G03140, AT5G29560, RCA, SKP2A, AT1G19490, AT5G24980,
PRR3, AT2G23370, CYCP2;1, GTE8, SK13, CRD1, AT4G13010, ACD1, AT4G25670, AT1G27470, AT1G73920, AT5G44310, AT1G52615, RABA4B, AT4G18580, CDKB1;1, AT3G02480, AT5G25280, AT4G29960, ABCI20, AT5G43830, ABCG1, AT1G74448, AT5G59740, AT2G21860,
AT3G48800, AT3G14340, DER1, PTF1, LBD41, AT1G26790, AT1G01670, PDS1, AT3G19540, ASG1, AT4G00990, TBL45, ERD10, LSF1, PSBP-1, AT1G63240, AT1G33360, LHCB4.1, AT3G53470, MAPKKK17, AT2G34460, TGA3, HVA22B, GH3.3, PSBO1,
AT1G55140, AtLEA4-1, AT4G25692, Lhca6, NFU1, ALG3, GRF3, XBAT33

Targets with a motif in a conserved element (604):
AT5G05210, AT2G39270, AT5G61190, AT5G64320, TOC132, MPK7, AT5G64780, AT3G12385, AT2G47720, HON5, AT5G58620, AT4G37380, AT3G50808, AT5G58090, AT2G38370, ICK1, APX2, AT5G61345, DAN1, AT5G18320, AT1G12423, AT1G77250, AT1G27990, M10, GBF3,
MYC3, AT4G39838, AXS2, AT5G65300, ERF1-2, AT1G63370, AT3G13898, AT1G17230, PID, MIR172b, TRP1, AT3G09850, CIPK22, AT1G29310, AT3G22968, AT1G78990, PMSR4, CGLD27, AT5G46390, AT4G18815, COS1, AT5G61950, AT1G69480, ALDH7B4, RING1A,
AT5G04120, TFIIS, ZF14, AT2G19790, AT2G24550, Fes1C, AT1G50450, AT2G36632, SKIP1, AT5G42570, AT5G45840, AT5G63000, AT4G37895, AT5G02950, AT2G35290, BEE1, AT2G46640, AT3G53775, XT2, MRH1, AT1G30640, SPD1, AT1G73120, AT5G52420, AT3G58140,
SAMTL, AT1G21770, HMGB6, ABCC13, GB1, AT1G75090, AT5G06980, AT4G33540, AT5G42740, MC4, SCO1, AT1G65200, AT3G57890, NUFIP, LHCB6, RPS15AD, AT5G11090, TBP1, AT3G56920, CCD1, HCF107, AT3G50845, IAA7, AT3G55640, DHAR3,
AT5G64910, AT3G56580, CLS, MYB12, EXL2, AT1G30630, AT3G27470, BIP2, YLMG2, AT1G33610, KT2/3, OTP81, AT1G02816, MIPS1, AT2G01080, AT3G17520, AT3G47160, AT1G54110, AT1G15330, EXL4, GTE7, AT2G17295, AT1G19396, BEH4, TAF14,
AT5G48675, KIN2, DIN10, AT1G62590, I-2, AT5G14370, PPD1, AT3G14067, TLP-3, EIN3, AT5G02430, AT3G50380, IBR5, AGC1.7, AT2G43240, ORP1C, AT1G11970, AT3G27210, BUG22, GDPD2, AT3G12390, AT2G45010, MYB107, MC7, AT1G62620,
AT2G21830, AT5G42053, AT1G76020, MYB3R-4, AT4G37510, VRN5, AT5G18180, AT3G11560, ATMG01050, AT1G50020, AT4G38060, AT1G19980, AT3G19100, ABCG16, HVA22K, AT1G63420, DREB2C, OLEO3, BT2, EMB975, AT1G12570, AT4G31270, AT1G62181, CESA10, PSAE-2,
AT4G28703, AT1G18900, CaS, AT5G13845, ECA4, MYB77, AT2G01422, NRT1.7, AT3G51370, AT4G31310, COL5, AGO1, AT4G34840, AT5G25240, BBX29, AT1G79290, AT5G52815, AT5G64970, AT2G37470, XTH9, WRKY51, Fes1B, AT1G11880, bZIP5, TZP,
LCV2, AT4G03150, UXS3, AT1G23440, NF-YB8, PETE1, AT3G55240, NAC102, AT1G33600, TIM10, AT1G73860, AT2G27560, AT3G01570, AT2G29628, AT4G25580, PEX12, AT1G27670, AT3G22970, CIPK18, AT4G14720, IRX14-L, AT3G49140, AT2G17680, AT1G21790, AT3G58450,
AT2G14510, AT2G45412, AT3G50860, AT4G01670, AT3G25160, BBX32, ORG1, AT1G15170, AT1G19394, AT5G17780, AT3G13600, PEX11D, CPUORF47, ARF19, AT2G20250, RTNLB13, AIR12, AT5G44283, AT1G16570, AT2G27570, AT4G31510, UBP22, AT1G80570, AT1G75730, AT3G15250,
APR2, MSL2, F3H, SS3, AT2G37750, AT1G14490, AT4G21926, AT2G36571, WRKY2, AT1G12630, AT1G63380, AT4G09012, AT5G41060, CPK9, AT1G77280, AT1G16630, WAK4, AT2G29654, AT4G24110, AT4G27657, BBX31, AT1G67785, ATPC1, AT2G36630, AT4G35170,
ARP5, ETFQO, CSLD6, BETA-OHASE 2, AT1G77090, RMA2, AT1G11380, AT3G23700, AT3G06868, Tic22-III, AT3G50690, HEME2, AT1G21975, AT5G07090, AT1G75600, AT1G67792, AT3G07185, AT1G15320, AT1G05805, ADH1, AT4G23050, FBS1, CAB2, PUB9, AT1G78250,
AT5G60630, AT5G05220, TOM3, AT3G25233, MAN7, GUT1, AT5G23280, AT3G15290, AT4G36600, RPC14, AT2G37660, SCE1, KUP5, AT1G34630, WRKY35, AT1G56660, AT3G12320, CYSA, TPPH, DSI-1VOC, AT3G52110, AT2G35260, NACA3, FED A, AT2G39260,
ACYB-2, AT5G39535, AT2G22080, PP2A, AT1G44000, AT1G53560, GLYI8, BBX27, AT4G20362, AT1G74730, AT5G58720, AT2G42750, RBCS3B, AT4G16500, CMT2, ISU1, AT2G27590, PSB28, PEX22, ABCA12, NOGC1, MT1A, NOL, AT2G26380, AT1G47980,
HB17, AT5G24810, AT5G53440, AT1G19970, GBF2, AT4G19010, PFA-DSP3, CSN5B, AT5G10980, MRL1, FBW2, NDB2, AT5G67220, AT3G07940, MYB105, NAD-ME2, AT1G25570, ISA3, AT1G34420, AT1G07660, AT1G67920, AT2G37650, FER2, AT1G24530, SBH1,
PER1, AT1G75200, AT1G07590, AT3G05400, MIR825, AMY3, AT5G28310, AT5G51260, AT2G18220, DIN4, AT5G50460, PUM5, IAA14, AT2G43480, AT1G51400, AT1G48120, AT1G64470, PAA2, MRL7-L, PSRP5, PRR5, AT5G61530, ASG4, WNK3, TOM5,
AT5G59080, PYD1, AT1G63720, AT3G26910, AT5G13770, AT1G13820, AT1G67856, AT1G28281, AT3G63290, AT5G05200, AT2G20780, AT2G05765, AT5G59480, BRCA2B, BT1, HTB11, AT4G12130, LARP6a, AT5G54300, AT5G15510, CAMBP25, AT1G14345, AT3G25240, AT5G16120, ACT12,
AT5G10740, AT3G17530, AT2G21820, AT4G01865, AT3G07180, COR413-PM2, RLP29, AT1G33612, AT2G03290, AT1G22600, CHY1, AT4G15470, AT2G33180, AT4G28140, AT5G47400, AT1G03520, CYCD1;1, ATSDI1, AT5G01881, AT1G77200, AT5G59990, RHC1A, ORA59, CCB3, AT1G80850,
scpl20, AT3G56270, AT5G24820, AT5G06220, ABIL1, FKF1, AT3G23080, AT3G48660, NUA, AT4G36230, PIN4, AT4G16650, AT3G01490, AT2G37880, AT2G41760, AT5G10745, KICP-02, AT5G65550, AT3G15280, AT2G43390, AT2G45590, TPPE, MIR408, AT5G19390, ANTR2,
AT1G63340, AT1G11960, AT3G58640, COR27, BEH2, AT5G08050, AT3G09860, UGT78D3, AT1G56045, AT5G15570, AT3G61750, AAE14, AT3G09690, AT2G07672, PDX1L4, AT3G60690, AT3G58980, AT3G14595, CLA1, AT3G13130, GSTF8, AT2G40120, GH9B1, AT2G38610, PORB,
AT2G47710, AT1G03270, AT4G11730, AT1G33590, AT4G12680, AT1G55265, VPS41, AT4G21865, INVH, MT2B, AT4G14500, NAC089, AT5G57790, AT5G58100, SRG3, AT3G15640, AT5G61820, AT5G04000, TPPJ, AT1G56040, GSL1, AT5G58160, AT5G40660, AT2G31850, AT2G38740,
CSP3, BRM, SS4, AGT2, SVR3, NTT1, RHD1, SEC22, ACS7, AT2G40860, THIC, AT1G52342, AT1G05520, PHR1, RMA1, AT1G79300, AT1G69570, OTLD1, AT4G36960, VAB1, NS1, REV7, AT2G32415, COR314-TM2, AT4G18230,
AT4G25800, AT2G02410, AT5G02160, AT1G15165, NCED3, AT5G13100, LHCA1, AT5G08340, BIP1, AT5G63640, AT5G63180, AT1G64618, AT2G45730, AT4G02940, AT5G10730, HEME1, AT3G29075, AT1G53163, AT1G75210, SD3, AT5G62420, NEF1, AGP2, AT5G51110, AT1G71000,
AT3G03170, AT5G15500, AT1G53400, PABN1, G18F, AT5G55135, OLEO1, MDAR1, TRM5, NADP-ME4, AT5G20190, KCS6, AT5G17040, HPR, YUC8, CDT1B, AT1G32910, IMK2, CAT8, AT5G19060, AT5G52820, AT5G61830, AT1G72510, AT2G36030, IWS1,
AT1G78280, cPT4, AT3G57785, AT4G27840

Regulon: ABF2 targets
Transcription factor gene: AT1G45249
Family: bZIP
Product: abscisic acid responsive elements-binding factor 2
